Aromatic Compounds Degradation, B Ketoadipate pathway in Halomonas huangheensis BJGMM B45
Subsystem of EMBL GEMs Halomonas huangheensis BJGMM B45, a genome-scale metabolic model of Halomonas huangheensis BJGMM B45. It holds 11 reactions and 15 genes.
The model file names no subsystems; reactions are grouped by the subsystem or pathway that their identifiers have in BiGG, VMH, KEGG or MetaCyc, so a group may be only a fragment of its pathway.

1. 4 hydroxybenzoate NADPHoxygen oxidoreductase  3 hydroxylating, EC 1.14.13.33
   4-Hydroxybenzoate + H+ + Nicotinamide adenine dinucleotide phosphate - reduced + O2 → H2O + Nicotinamide adenine dinucleotide phosphate + 3,4-Dihydroxybenzoate  (cytosol)
   Genes: WP_031207317.1

2. Protocatechuate 3 4 dioxygenase, EC 1.13.11.3
   O2 + 3,4-Dihydroxybenzoate → 2 H+ + Cis,cis-Butadiene-1,2,4-tricarboxylate  (cytosol)
   Genes: WP_021817977.1 and WP_021817978.1

3. MUCCY kt, EC 5.5.1.2
   H+ + Cis,cis-Butadiene-1,2,4-tricarboxylate → 4-Carboxymuconolactone  (cytosol)
   Genes: WP_021817970.1

4. Benzoate 1,2-dioxygenase, EC 1.14.12.10
   H+ + Nicotinamide adenine dinucleotide - reduced + O2 + Benzoate → Nicotinamide adenine dinucleotide + Cis-1,2-Dihydroxycyclohexa-3,5-diene-1-carboxylate  (cytosol)
   Genes: (WP_021817984.1 and WP_021817985.1 and WP_021817986.1) or (WP_021817985.1 and WP_021817986.1 and WP_021818438.1)

5. 1,2-dihydrodihydroxybenzoate dehydrogenase, EC 1.3.1.25
   Nicotinamide adenine dinucleotide + Cis-1,2-Dihydroxycyclohexa-3,5-diene-1-carboxylate → CO2 + Nicotinamide adenine dinucleotide - reduced + Catechol  (cytosol)
   Genes: WP_021817987.1

6. Catechol 1,2-dioxygenase;, EC 1.13.11.1
   O2 + Catechol → 2 H+ + Cis,cis-Muconate  (cytosol)
   Genes: WP_021817983.1

7. Muconate cycloisomerase, EC 5.5.1.1
   H+ + Cis,cis-Muconate ⇌ Mucolactone  (cytosol)
   Genes: WP_021817981.1

8. Mucolactone isomerase, EC 5.3.3.4
   Mucolactone ⇌ 5-Oxo-4,5-dihydrofuran-2-acetate  (cytosol)
   Genes: WP_021817982.1

9. 3-oxoadipate enol-lactone hydrolase, EC 3.1.1.24
   H2O + 5-Oxo-4,5-dihydrofuran-2-acetate → H+ + 3-Oxoadipate  (cytosol)
   Genes: WP_021817836.1 or WP_021817974.1

10. 3-oxoadipate CoA-transferase, EC 2.8.3.6
   Succinyl-CoA + 3-Oxoadipate → 3-Oxoadipyl-CoA + Succinate  (cytosol)

11. Dehydroshikimate dehydratase, EC 4.2.1.118
   3-Dehydroshikimate → H2O + 3,4-Dihydroxybenzoate  (cytosol)
   Genes: WP_021817963.1